# Streptomycin biosynthesis - Colwellia psychrerythraea
KEGG pathway cps00521
Organism: Colwellia psychrerythraea (Prokaryotes > Bacteria > other Gammaproteobacteria > Colwellia)
Genes are placed on KEGG's reference pathway by orthology. The organism may not use every step.
Class: Metabolism > Biosynthesis of other secondary metabolites

## Reactions
  D-Glucose 1-phosphate <=> D-Glucose 6-phosphate (R08639, EC 5.4.2.2). Catalysed by phosphoglucomutase: pgm (CPS_1581).
  1D-myo-Inositol 3-phosphate => myo-Inositol. 1D-myo-Inositol 3-phosphate + H2O <=> myo-Inositol + Orthophosphate (R01187, EC 3.1.3.25). Catalysed by myo-inositol-1(or 4)-monophosphatase: suhB (CPS_1128).
  D-Glucose => D-Glucose 6-phosphate. ATP + D-Glucose <=> ADP + D-Glucose 6-phosphate (R00299, EC 2.7.1.2). Catalysed by glucokinase: glk1 (CPS_0247), glk2 (CPS_0976), glk3 (CPS_0982), glk4 (CPS_2390), glk5 (CPS_3710).
